Biotin biosynthesis in Photobacterium aquae

Class: Cofactor biosynthesis. Proteins placed by automatic annotation (unreviewed entries).

Sub-pathway: 7,8-diaminononanoate from 8-amino-7-oxononanoate (SAM route)
Step 1 of 1: adenosylmethionine--8-amino-7-oxononanoate transaminase (EC 2.6.1.62). Genes: bioA (ABT56_13975, A0A0J1GYY4)
  (8S)-8-amino-7-oxononanoate + S-adenosyl-L-methionine = S-adenosyl-4-methylsulfanyl-2-oxobutanoate + (7R,8S)-7,8-diammoniononanoate [RHEA:16861]

Sub-pathway: biotin from 7,8-diaminononanoate
Step 1 of 2: dethiobiotin synthase (EC 6.3.3.3). Genes: bioD (ABT56_13995, A0A0J1GYY0)
  (7R,8S)-7,8-diammoniononanoate + CO2 + ATP = (4R,5S)-dethiobiotin + ADP + phosphate + 3 H(+) [RHEA:15805]
Step 2 of 2: biotin synthase (EC 2.8.1.6). Genes: bioB (ABT56_13980, A0A0J1JRD5)
  (4R,5S)-dethiobiotin + (sulfur carrier)-SH + 2 reduced [2Fe-2S]-[ferredoxin] + 2 S-adenosyl-L-methionine = (sulfur carrier)-H + biotin + 2 5'-deoxyadenosine + 2 L-methionine + 2 oxidized [2Fe-2S]-[ferredoxin] [RHEA:22060]

Not placed at a step:
Member: malonyl-[acyl-carrier protein] O-methyltransferase (EC 2.1.1.197). Genes: bioC (ABT56_13990, A0A0J1GZB5)
  malonyl-[ACP] + S-adenosyl-L-methionine = malonyl-[ACP] methyl ester + S-adenosyl-L-homocysteine [RHEA:17105]
Member: 8-amino-7-oxononanoate synthase (EC 2.3.1.47). Genes: bioF (ABT56_13985, A0A0J1GYV4)
  6-carboxyhexanoyl-[ACP] + L-alanine + H(+) = (8S)-8-amino-7-oxononanoate + holo-[ACP] + CO2 [RHEA:42288]
Member: pimeloyl-[acyl-carrier protein] methyl ester esterase (EC 3.1.1.85). Genes: bioH (ABT56_04935, A0A0J1JYU4)
  6-carboxyhexanoyl-[ACP] methyl ester + H2O = 6-carboxyhexanoyl-[ACP] + methanol + H(+) [RHEA:42700]
